Organism: Populus trichocarpa
Source: PoplarCyc Gramene table (computationally predicted pathway/genome database)

Reaction steps:
1. a (3Z)-3-enoyl-CoA => a (2E)-2-enoyl-CoA (EC 5.3.3.8)
   enzyme: dodecenoyl-CoA Δ-isomerase, encoded by GDPS-47452, GDPS-51430, GDPS-48813, GDPS-48801

Genes (4): GDPS-47452, GDPS-51430, GDPS-48813, GDPS-48801

The pathway described above is: fatty acid β-oxidation III (unsaturated, odd number)

Identifier: PWY-5137
Pathway class: Fatty Acid Degradation
Evidence in the reference record: experimental

Summary (from the reference record of this pathway):
When fatty acids that contain a cis-double bond on odd-numbered carbons are processed by short-chain acyl-CoA oxidase, the first enzyme of the peroxisomal/glyoxisomal β-oxidation pathway of plants (see fatty acid β-oxidation II (core pathway)), they are converted to a (3Z)-3-enoyl-CoA. These compounds must be converted to a (2E)-2-enoyl-CoA before they can be processed further [PMID 11755682]. The conversion is catalyzed by delta-3, delta2-enoyl-CoA isomerase, an activity of the multifunction protein (MFP). Such a monofunctional protein having delta-3, delta2-enoyl-CoA isomerase activity has been isolated from cucumber peroxisomes [PMID 2013292].
